A KEGG organism pathway
Organism: Hydrocurvibacter mobilis (Prokaryotes > Bacteria > Campylobacterota > Hydrocurvibacte)
Genes are placed on KEGG's reference pathway by orthology. The organism may not use every step.
Only part of this genome's gene assignments is listed here.

[Reaction sequence 1 (genes listed for only part of it)]
1) D-Glucose 1-phosphate => dTDP-glucose. Reaction R02328.
2) dTDP-glucose => dTDP-4-oxo-6-deoxy-D-glucose. dTDP-glucose <=> dTDP-4-oxo-6-deoxy-D-glucose + H2O (R06513, EC 4.2.1.46). Catalysed by dTDP-glucose 4,6-dehydratase: rfbB (WCX87_11005).
3) dTDP-4-oxo-6-deoxy-D-glucose => dTDP-4-dehydro-beta-L-rhamnose. Reaction R06514.
4) dTDP-4-dehydro-beta-L-rhamnose => dTDP-L-rhamnose. dTDP-L-rhamnose + NADP+ <=> dTDP-4-dehydro-beta-L-rhamnose + NADPH + H+ (R02777, EC 1.1.1.133). Catalysed by dTDP-4-dehydrorhamnose reductase: rfbD (WCX87_11000).

Name of this pathway: Polyketide sugar unit biosynthesis - Hydrocurvibacter mobilis
KEGG pathway hmz00523
Class: Metabolism > Metabolism of terpenoids and polyketides

[Modules complete in this genome]
- dTDP-L-Rha biosynthesis, Glc-1P => dTDP-L-Rha (M00793)
